Galactose metabolism in Sphingomonas sanxanigenens DSM 19645 = NX02

Class: Carbohydrate metabolism. Proteins placed by automatic annotation (unreviewed entries).

Member: UDP-glucose 4-epimerase (EC 5.1.3.2). Genes: NX02_16835 (W0AHE1)
  UDP-alpha-D-glucose = UDP-alpha-D-galactose [RHEA:22168]
